Organism: Amborella trichopoda
Source: MapMan bin assignment (PLAZA 5.0)

Genes assigned to this bin (10):
ATR0053G010 ATR0743G060 ATR0752G234 ATR0730G028 ATR1149G128 ATR0743G116 ATR0564G198 ATR1098G116 ATR0706G098 ATR0743G105

MapMan bin: Protein homeostasis > proteolysis > serine-type peptidase activities > S1-class protease (Deg)
Identifier: 19.4.2.3
Parent bin: Protein homeostasis > proteolysis > serine-type peptidase activities
